Organism: Streptomyces triticirhizae. Proteins placed by automatic annotation (unreviewed entries).

Sub-pathway: UDP-N-acetyl-alpha-D-glucosamine from N-acetyl-alpha-D-glucosamine 1-phosphate
Step 1 of 1: UDP-N-acetylglucosamine diphosphorylase (EC 2.7.7.23); glucosamine-1-phosphate N-acetyltransferase (EC 2.3.1.157). Genes: glmU (EBN88_18980, A0A3M2LRI1)
  N-acetyl-alpha-D-glucosamine 1-phosphate + UTP + H(+) = UDP-N-acetyl-alpha-D-glucosamine + diphosphate [RHEA:13509]
  alpha-D-glucosamine 1-phosphate + acetyl-CoA = N-acetyl-alpha-D-glucosamine 1-phosphate + CoA + H(+) [RHEA:13725]

Pathway: UDP-N-acetyl-alpha-D-glucosamine biosynthesis (nucleotide-sugar biosynthesis) in Streptomyces triticirhizae.
